serotonin and melatonin biosynthesis

Organism: Fragaria vesca subsp. Vesca
Source: Fvesca_vescaCyc enzyme list, placed on PMN pathways by enzyme name (computationally predicted pathway/genome database)

Identifier: PWY-6030
Pathway class: Hormone, Neurotransmitter, and Signaling Molecule Biosynthesis
Evidence in the reference record: computational

Summary (from the reference record of this pathway):
Background Serotonin and melatonin are both derived from the amino acid L-tryptophan. Serotonin is a monoamine neurotransmitter found in the CNS and gut. In the CNS, it is causally involved in the regulation of mood, sleep, appetite, memory and learning [PMID 16615082]. Modulation of serotonin at synapses is the modus operandi of several classes of antidepressants. Serotonin in the periphery is expressed in the enterochromaffin cells of the gastrointestinal tract and regulates gut motility. Released from the enterochromaffin cells, it is taken up by platelets and plays a role in primary homeostasis and cell mediated immune responses [PMID 19630576]. Circulating serotonin derived from peripheral tissues is primarily metabolized in the liver to 5-hydroxyindole acetate, which is excreted in the urine, see serotonin degradation. Melatonin is a hormone regulating a number of different physiological functions including sleep induction, circadian rhythm, oxidative stress and immune response [PMID 9674691]. It is synthesized nocturnally in the pineal gland [PMID 20478436]. About this Pathway The biosynthesis of serotonin and melatonin utilize some common reactions starting from L-tryptophan. Tryptophan hydroxylase catalyzes the rate-limiting step of serotonin biosynthesis, the oxidation of L-tryptophan to 5-hydroxy-L-tryptophan [PMID 12379098]. The reaction, which occurs in the presence of molecular oxygen, requires tetrahydrobiopterin as a cofactor. Aromatic L-amino-acid decarboxylase is a pyridoxal 5-phosphate (PLP)-dependent enzyme that catalyzes the decarboxylation of 5-hydroxy-L-tryptophan to the indoleamine serotonin [PMID 1540578]. Serotonin N-acetyltransferase catalyzes the N-acetylation of serotonin to N-acetylserotonin, the rate-limiting step in melatonin synthesis. It is this enzyme which controls the circadian rhythm of melatonin production by the pineal gland. In all vertebrates, enzyme activity is highest at night time and activity decreases very rapidly upon exposure to light [PMID 9238858]. Rhythms in the mammalian pineal gland are set by afferent information derived from the endogenous clock in the hypothalamic suprachiasmatic nucleus (SCN). Acetylserotonin O-methyltransferase is the last enzyme of the melatonin biosynthesis pathway, catalyzing the transfer of a methyl group from S-adenosyl-L-methionine onto N-acetyl-serotonin, to produce melatonin. Melatonin levels are under strong genetic influence and have heterogeneous expression among individuals [PMID 21517957]. Abnormal melatonin synthesis has been reported as a risk factor for a variety of medical conditions, such as diabetes and psychiatric disorders [PMID 18516223].

Reactions in order:
1. (6R)-L-erythro-5,6,7,8-tetrahydrobiopterin + L-tryptophan + dioxygen => 5-hydroxy-L-tryptophan + 4a-hydroxy-L-erythro-5,6,7,8-tetrahydrobiopterin (EC 1.14.16.4; TRYPTOPHAN-5-MONOOXYGENASE-RXN)
   no enzyme is linked to this step in the database
2. 5-hydroxy-L-tryptophan + H+ => serotonin + CO2 (EC 4.1.1.28; RXN3DJ-170)
   no enzyme is linked to this step in the database
3. acetyl-CoA + serotonin => H+ + coenzyme A + N-acetyl-serotonin (EC 2.3.1.87; RXN3DJ-35528)
   no enzyme is linked to this step in the database
4. S-adenosyl-L-methionine + N-acetyl-serotonin => H+ + S-adenosyl-L-homocysteine + melatonin (EC 2.1.1.4; ACETYLSEROTONIN-O-METHYLTRANSFERASE-RXN)
   enzyme: hydroxyindole O-methyltransferase, encoded by FvH4_2g15801, FvH4_2g15840, FvH4_2g15880, FvH4_2g15891

Genes (4): FvH4_2g15801, FvH4_2g15840, FvH4_2g15880, FvH4_2g15891
